Carbohydrate metabolism > plastidial glycolysis > pyruvate kinase
Aegilops tauschii, MapMan bin assignment (PLAZA 5.0)

Identifier: 3.12.8
Parent bin: Carbohydrate metabolism > plastidial glycolysis

Genes assigned to this bin (4):
AET1Gv20538400 AET2Gv20514900 AET3Gv20583900 AET4Gv20031700
